RNA polymerase in Calothrix PCC 7507

Genome GCF_000316575.1 (Cyanobacteriota); 7 of 16 orthologous groups present.

- RpoA, DNA-directed RNA polymerase, alpha subunit/40 kD subunit (COG0202): CAL7507_RS16900 (WP_015129701.1, 315 aa)
- RpoB, DNA-directed RNA polymerase, beta subunit/140 kD subunit (COG0085): CAL7507_RS14975 (WP_015129318.1, 1099 aa)
- RpoC, DNA-directed RNA polymerase, beta' subunit/160 kD subunit (COG0086): CAL7507_RS33100 (WP_015129316.1, 1373 aa), CAL7507_RS33435 (WP_015129317.1, 625 aa)
- RpoD, DNA-directed RNA polymerase, sigma subunit (sigma70/sigma32) (COG0568): CAL7507_RS09385 (WP_015128224.1, 318 aa), CAL7507_RS13065 (WP_042341316.1, 383 aa), CAL7507_RS13360 (WP_015129003.1, 390 aa), CAL7507_RS15095 (WP_015129342.1, 416 aa), CAL7507_RS27755 (WP_015131809.1, 327 aa)
- RpoE, DNA-directed RNA polymerase specialized sigma subunit, sigma24 family (COG1595): CAL7507_RS00495 (WP_015126442.1, 212 aa), CAL7507_RS03390 (WP_015127025.1, 198 aa), CAL7507_RS28395 (WP_015131936.1, 218 aa), CAL7507_RS28910 (WP_236556830.1, 87 aa)
- RpoZ, DNA-directed RNA polymerase, subunit K/omega (COG1758): CAL7507_RS14540 (WP_042341339.1, 78 aa)
- FliA, DNA-directed RNA polymerase specialized sigma subunit (COG1191): CAL7507_RS08055 (WP_015127964.1, 258 aa), CAL7507_RS20010 (WP_015130309.1, 390 aa), CAL7507_RS28815 (WP_015132024.1, 261 aa)
Not found in this genome: RpoE (COG3343), RpoEps (COG5503), RpoF (COG1460), RpoN (COG1508), RPB5 (COG2012), RPB7 (COG1095), RPB9 (COG1594), RPB11 (COG1761), RPC10 (COG1996)
